Protein homeostasis > proteolysis > protease inhibitor activities > Bowman-Birk protease inhibitor
Triticum dicoccoides, MapMan bin assignment (PLAZA 5.0)

Identifier: 19.4.6.3
Parent bin: Protein homeostasis > proteolysis > protease inhibitor activities

Genes assigned to this bin (20):
- LOC119274466 (Bowman-Birk type trypsin inhibitor-like)
- TRIDC3BG005200
- TRIDC3AG005160
- TRIDC3AG005170
- LOC119303858 (Bowman-Birk type proteinase inhibitor PVI-3(2)-like)
- LOC119271053 (Bowman-Birk type trypsin inhibitor TI1-like)
- TRIDC3AG005150
- TRIDC3BG005150
- LOC119274455 (Bowman-Birk type trypsin inhibitor-like)
- TRIDC3AG005260
- TRIDC3BG005280
- LOC119280578 (Bowman-Birk type trypsin inhibitor-like)
- TRIDC3AG005220
- TRIDC3BG005050
- TRIDC4AG000870
- LOC119274456 (Bowman-Birk type trypsin inhibitor TI1-like)
- LOC119271050 (Bowman-Birk type trypsin inhibitor-like)
- TRIDC3BG005320
- LOC119266815 (Bowman-Birk type trypsin inhibitor-like)
- LOC119280580 (Bowman-Birk type major trypsin inhibitor-like)
